Fatty acid beta-oxidation in Algoriphagus aquimarinus

Class: Lipid metabolism. Proteins placed by automatic annotation (unreviewed entries).

Member: 3-hydroxyacyl-CoA dehydrogenase (EC 1.1.1.35). Genes: SAMN04489723_101277 (A0A1I0VNS1)
  a (3S)-3-hydroxyacyl-CoA + NAD(+) = a 3-oxoacyl-CoA + NADH + H(+) [RHEA:22432]
